Phosphotransferase system (PTS) - Serratia proteamaculans
KEGG pathway spe02060
Organism: Serratia proteamaculans (Prokaryotes > Bacteria > Enterobacteria > Serratia)
Derived from the reference map by orthology, which does not show that the pathway is active here.
Class: Environmental Information Processing > Membrane transport

The phosphoenolpyruvate (PEP)-dependent phosphotransferase system (PTS) is a major mechanism used by bacteria for uptake of carbohydrates, particularly hexoses, hexitols, and disaccharides, where the source of energy is from PEP. The PTS consists of two general components, enzyme I (EI) and histidine phosphocarrier protein (HPr), and of membrane-bound sugar specific permeases (enzymes II). Each enzyme II (EII) complex consists of one or two hydrophobic integral membrane domains (domains C and D) and two hydrophilic domains (domains A and B). EII complexes may exist as distinct proteins or as a single multidomain protein. The PTS catalyzes the uptake of carbohydrates and their conversion into their respective phosphoesters during transport. There are four successive phosphoryl transfers in the PTS. Initial autophosphorylation of EI, using PEP as a substrate, is followed by transfer of the phosphoryl group from EI to HPr. EIIA catalyzes the self-phosphoryl transfer from HPr after which the phosphoryl group is transferred to histidine or cysteine residues of EIIB. The sugar is transported through the membrane-bound EIIC and is phosphorylated by the appropriate sugar-specific EIIB.

## Interactions and regulation (reference wiring, genes placed by orthology)
* Spro_3449 [ptsI] activates Spro_3448 [ptsH] by phosphorylation.
* Spro_3448 [ptsH] activates the complex of Spro_3450 [crr] + Spro_1914 [ptsG], Spro_1228 [nagE], the complex of Spro_2263 [malX] + Spro_3450 [crr], Spro_3660 [scrA]/Spro_4205 [scrA], Spro_2323 [bglF], the complex of Spro_0576 [ascF] + Spro_3450 [crr], the complex of Spro_0529 [treB] + Spro_3450 [crr], Spro_3450 [crr], the complex of Spro_0835 [celB]/Spro_1858 [celB]/Spro_4223 [celB] + Spro_0834 [celA]/Spro_1855 [celA]/Spro_4224 [celA] + Spro_1856 [celC]/Spro_4222 [celC]/Spro_4590 [celC], Spro_0072 [mtlA], the complex of Spro_2815 [manZ] + Spro_2814 [manY]/Spro_4279 [manY] + Spro_4281 [manXa]/Spro_2813 [manX], the complex of Spro_3847 [agaV] + Spro_3845 [agaE] + Spro_3846 [agaW] + Spro_3844 [agaF], Spro_3844 [agaF], the complex of Spro_3570 [srlE] + Spro_3571 [srlB] + Spro_3569 [srlA] and the complex of Spro_2256 [ulaA] + Spro_2253 [ulaC] + Spro_2257 [ulaB] by phosphorylation.
* The complex of Spro_3450 [crr] + Spro_1914 [ptsG] is linked to D-Glucose 6-phosphate (relation type not given).
* The complex of Spro_2815 [manZ] + Spro_2814 [manY]/Spro_4279 [manY] + Spro_4281 [manXa]/Spro_2813 [manX] is linked to D-Mannose 6-phosphate (relation type not given).
* Spro_1228 [nagE] is linked to N-Acetyl-D-glucosamine 6-phosphate (relation type not given).
* The complex of Spro_2263 [malX] + Spro_3450 [crr] is linked to Maltose 6'-phosphate/D-Glucose 6-phosphate (relation type not given).
* Spro_2323 [bglF] is linked to Arbutin 6-phosphate/Salicin 6-phosphate (relation type not given).
* Spro_3660 [scrA]/Spro_4205 [scrA] is linked to Sucrose 6-phosphate (relation type not given).
* The complex of Spro_0576 [ascF] + Spro_3450 [crr] is linked to Arbutin 6-phosphate/Salicin 6-phosphate/6-Phospho-beta-D-glucosyl-(1,4)-D-glucose (relation type not given).
* Spro_3844 [agaF] is linked to D-Galactosamine 6-phosphate (relation type not given).
* The complex of Spro_3847 [agaV] + Spro_3845 [agaE] + Spro_3846 [agaW] + Spro_3844 [agaF] is linked to N-Acetyl-D-galactosamine 6-phosphate (relation type not given).
* Spro_3450 [crr] is linked to N-Acetylmuramic acid 6-phosphate (relation type not given).
* The complex of Spro_0529 [treB] + Spro_3450 [crr] is linked to alpha,alpha'-Trehalose 6-phosphate (relation type not given).
* The complex of Spro_3570 [srlE] + Spro_3571 [srlB] + Spro_3569 [srlA] is linked to Sorbitol 6-phosphate (relation type not given).
* Spro_0072 [mtlA] is linked to D-Mannitol 1-phosphate (relation type not given).
* The complex of Spro_2256 [ulaA] + Spro_2253 [ulaC] + Spro_2257 [ulaB] is linked to L-Ascorbate 6-phosphate (relation type not given).
* The complex of Spro_0835 [celB]/Spro_1858 [celB]/Spro_4223 [celB] + Spro_0834 [celA]/Spro_1855 [celA]/Spro_4224 [celA] + Spro_1856 [celC]/Spro_4222 [celC]/Spro_4590 [celC] is linked to N,N'-Diacetylchitobiose 6'-phosphate/6-Phospho-beta-D-glucosyl-(1,4)-D-glucose (relation type not given).
* Spro_3449 [ptsI] activates Spro_3230 [fruB]/Spro_3448 [ptsH] by phosphorylation.
* Spro_3230 [fruB]/Spro_3448 [ptsH] activates Spro_3228 [fruA] by phosphorylation.
* D-Glucose is linked to the complex of Spro_3450 [crr] + Spro_1914 [ptsG] (relation type not given).
* D-Mannose is linked to the complex of Spro_2815 [manZ] + Spro_2814 [manY]/Spro_4279 [manY] + Spro_4281 [manXa]/Spro_2813 [manX] (relation type not given).
* Spro_3229 [fruK] is linked to beta-D-Fructose 1,6-bisphosphate (relation type not given).
* N-Acetyl-D-glucosamine is linked to Spro_1228 [nagE] (relation type not given).
* Maltose/D-Glucose is linked to the complex of Spro_2263 [malX] + Spro_3450 [crr] (relation type not given).
* Spro_3823 [ptsP] activates Spro_4371 [ptsO] by phosphorylation.
* Spro_4371 [ptsO] activates Spro_4369 [ptsN] by phosphorylation.
* Sucrose is linked to Spro_3660 [scrA]/Spro_4205 [scrA] (relation type not given).
* Arbutin/Salicin is linked to Spro_2323 [bglF] (relation type not given).
* Arbutin/Salicin/Cellobiose is linked to the complex of Spro_0576 [ascF] + Spro_3450 [crr] (relation type not given).
* N-Acetyl-D-galactosamine is linked to the complex of Spro_3847 [agaV] + Spro_3845 [agaE] + Spro_3846 [agaW] + Spro_3844 [agaF] (relation type not given).
* D-Galactosamine is linked to Spro_3844 [agaF] (relation type not given).
* Nitrogen is linked to Spro_4369 [ptsN] (relation type not given).
* alpha,alpha-Trehalose is linked to the complex of Spro_0529 [treB] + Spro_3450 [crr] (relation type not given).
* N-Acetylmuramate is linked to Spro_3450 [crr] (relation type not given).
* D-Sorbitol is linked to the complex of Spro_3570 [srlE] + Spro_3571 [srlB] + Spro_3569 [srlA] (relation type not given).
* Mannitol is linked to Spro_0072 [mtlA] (relation type not given).
* Ascorbate is linked to the complex of Spro_2256 [ulaA] + Spro_2253 [ulaC] + Spro_2257 [ulaB] (relation type not given).
* Cellobiose/Chitobiose is linked to the complex of Spro_0835 [celB]/Spro_1858 [celB]/Spro_4223 [celB] + Spro_0834 [celA]/Spro_1855 [celA]/Spro_4224 [celA] + Spro_1856 [celC]/Spro_4222 [celC]/Spro_4590 [celC] (relation type not given).

## Genes
* Spro_0072: PTS system, mannitol-specific IIC subunit [K02800; EC 2.7.1.197]
* Spro_0529: PTS system, trehalose-specific IIBC subunit [K02819; EC 2.7.1.201]
* Spro_0576: phosphotransferase system EIIC [K02753; EC 2.7.1.-]
* Spro_0834: PTS system, lactose/cellobiose family IIB subunit [K02760; EC 2.7.1.196, 2.7.1.205]
* Spro_0835: PTS system, lactose/cellobiose family IIC subunit [K02761]
* Spro_1228: PTS system, N-acetylglucosamine-specific IIBC subunit [K02804; EC 2.7.1.193]
* Spro_1855: phosphotransferase system lactose/cellobiose-specific IIB subunit [K02760; EC 2.7.1.196, 2.7.1.205]
* Spro_1856: phosphotransferase system PTS lactose/cellobiose-specific IIA subunit [K02759; EC 2.7.1.196, 2.7.1.205]
* Spro_1858: PTS system, lactose/cellobiose family IIC subunit [K02761]
* Spro_1914: PTS system, glucose-specific IIBC subunit [K02779; EC 2.7.1.199]
* Spro_2008: PTS system, glucose-like IIB subunint [K02750; EC 2.7.1.208, 2.7.1.-]
* Spro_2253: putative PTS IIA-like nitrogen-regulatory protein PtsN [K02821; EC 2.7.1.194]
* Spro_2256: putative sugar-specific permease SgaT/UlaA [K03475]
* Spro_2257: phosphotransferase system lactose/cellobiose-specific IIB subunit [K02822; EC 2.7.1.194]
* Spro_2263: PTS system, maltose and glucose-specific IIBC subunit [K02791; EC 2.7.1.199, 2.7.1.208]
* Spro_2323: PTS system, beta-glucoside-specific IIABC subunit [K02757; EC 2.7.1.-]
* Spro_2813: PTS system, mannose/fructose/sorbose family, IIB subunit [K02794; EC 2.7.1.191]
* Spro_2814: PTS system, mannose/fructose/sorbose family, IIC subunit [K02795]
* Spro_2815: PTS system, mannose/fructose/sorbose family, IID subunit [K02796]
* Spro_3228: PTS system, fructose subfamily, IIC subunit [K02770; EC 2.7.1.202]
* Spro_3229: 1-phosphofructokinase [K00882; EC 2.7.1.56]
* Spro_3230: phosphocarrier, HPr family [K11183; EC 2.7.1.202]
* Spro_3448: Phosphotransferase system, phosphocarrier protein HPr [K02784]
* Spro_3449: phosphoenolpyruvate-protein phosphotransferase [K08483; EC 2.7.3.9]
* Spro_3450: PTS system, glucose subfamily, IIA subunit [K02777; EC 2.7.1.-]
* Spro_3569: PTS system, glucitol/sorbitol-specific, IIC subunit [K02783]
* Spro_3570: PTS system, glucitol/sorbitol-specific, IIBC subunit [K02782; EC 2.7.1.198]
* Spro_3571: PTS system glucitol/sorbitol-specific IIA component [K02781; EC 2.7.1.198]
* Spro_3660: phosphotransferase system EIIC [K02810; EC 2.7.1.211]
* Spro_3823: PTSINtr with GAF domain, PtsP [K08484; EC 2.7.3.9]
* Spro_3844: PTS system fructose subfamily IIA component [K02744; EC 2.7.1.-]
* Spro_3845: PTS system mannose/fructose/sorbose family IID component [K02747]
* Spro_3846: phosphotransferase system PTS sorbose-specific IIC subunit [K02746]
* Spro_3847: PTS system, mannose/fructose/sorbose family, IIB subunit [K02745; EC 2.7.1.-]
* Spro_4205: PTS system, sucrose-specific IIBC subunit [K02810; EC 2.7.1.211]
* Spro_4222: phosphotransferase system PTS lactose/cellobiose-specific IIA subunit [K02759; EC 2.7.1.196, 2.7.1.205]
* Spro_4223: PTS system, lactose/cellobiose family IIC subunit [K02761]
* Spro_4224: phosphotransferase system lactose/cellobiose-specific IIB subunit [K02760; EC 2.7.1.196, 2.7.1.205]
* Spro_4279: phosphotransferase system PTS sorbose-specific IIC subunit [K02795]
* Spro_4281: PTS system fructose subfamily IIA component [K02793; EC 2.7.1.191]
* Spro_4369: PTS IIA-like nitrogen-regulatory protein PtsN [K02806; EC 2.7.1.-]
* Spro_4371: Phosphotransferase system, phosphocarrier protein HPr [K08485]
* Spro_4590: phosphotransferase system PTS lactose/cellobiose-specific IIA subunit [K02759; EC 2.7.1.196, 2.7.1.205]

## Compounds on the reference map, across all species
Pyruvate; D-Glucose; Ascorbate; Phosphoenolpyruvate; Sucrose; D-Glucose 6-phosphate; D-Fructose; D-Galactose; N-Acetyl-D-glucosamine; D-Mannose; Cellobiose; Maltose; Lactose; D-Mannose 6-phosphate; D-Glucosamine; D-Glucosamine 6-phosphate; D-Fructose 1,6-bisphosphate; N-Acetyl-D-glucosamine 6-phosphate; Mannitol; D-Mannitol 1-phosphate; alpha,alpha'-Trehalose 6-phosphate; Nitrogen; D-Sorbitol; alpha,alpha-Trehalose; D-Fructose 1-phosphate; Sorbitol 6-phosphate; D-Galactose 6-phosphate; N-Acetyl-D-galactosamine; Salicin; Sorbose; Chitobiose; Galactitol; D-Glucoside; D-Galactosamine; N-Acetylmuramate; Sorbose 1-phosphate; Maltose 6'-phosphate; 2-Amino-2-deoxy-D-gluconate; 6-Phospho-beta-D-glucosyl-(1,4)-D-glucose; Lactose 6'-phosphate; Arbutin; Arbutin 6-phosphate; Salicin 6-phosphate; Galactitol 1-phosphate; N-Acetyl-D-galactosamine 6-phosphate; D-Galactosamine 6-phosphate; 2-O-(alpha-D-Mannosyl)-D-glycerate; L-Ascorbate 6-phosphate; Fructoselysine; Fructoselysine 6-phosphate; Sucrose 6-phosphate; N-Acetylmuramic acid 6-phosphate; 2-O-(6-Phospho-alpha-mannosyl)-D-glycerate; D-Glucosaminate-6-phosphate; Glucoselysine; Glucoselysine-6-phosphate; N,N'-Diacetylchitobiose 6'-phosphate

## Related pathways
* Fructose and mannose metabolism
